# CDH8
Organism: Pan troglodytes

Ligands in cell-cell communication lists:
- CDH11: listed by ConnectomeDB2025; inferred from the human pair; PMID 29742438
- CDH8: listed by ConnectomeDB2025; inferred from the human pair; PMID 29742438